Solute transport > primary active transport > V-type ATPase complex > membrane V0 subcomplex > subunit c
Eucalyptus grandis, MapMan bin assignment (PLAZA 5.0)

Identifier: 24.1.1.1.2
Parent bin: Solute transport > primary active transport > V-type ATPase complex > membrane V0 subcomplex

Genes assigned to this bin (3):
- LOC104418884 (V-type proton ATPase 16 kDa proteolipid subunit)
- LOC104437704 (V-type proton ATPase subunit c''1)
- LOC104448811 (V-type proton ATPase subunit c1)
